Fructose and mannose metabolism - Pseudothermotoga lettingae
KEGG pathway tle00051
Organism: Pseudothermotoga lettingae (Prokaryotes > Bacteria > Thermotogota > Pseudothermotoga)
The steps and any description are KEGG's general ones. This genome's genes are matched to them by orthology.
Class: Metabolism > Carbohydrate metabolism

GDP-Man biosynthesis, Fru-6P => GDP-Man (module M01000, partly present)
(1) D-Fructose 6-phosphate <=> D-Mannose 6-phosphate. D-Mannose 6-phosphate <=> D-Fructose 6-phosphate (R00772, EC 5.3.1.8). Catalysed by mannose-6-phosphate isomerase: Tlet_0682.
(2) D-Mannose 6-phosphate <=> D-Mannose 1-phosphate (R01818, EC 5.4.2.8). Catalysed by phosphomannomutase: Tlet_0937.
(3) D-Mannose 1-phosphate => GDP-mannose. Reaction R00885. No gene is listed for this step.

Further reactions
  D-Fructose 6-phosphate => D-Fructose 1,6-bisphosphate. ATP + D-Fructose 6-phosphate <=> ADP + D-Fructose 1,6-bisphosphate (R00756, EC 2.7.1.11). Catalysed by 6-phosphofructokinase 1: Tlet_1961; ATP-dependent phosphofructokinase / diphosphate-dependent phosphofructokinase: Tlet_0434, Tlet_1946, Tlet_1950.
  D-Fructose 1,6-bisphosphate => D-Fructose 6-phosphate. D-Fructose 1,6-bisphosphate + H2O <=> D-Fructose 6-phosphate + Orthophosphate (R00762, EC 3.1.3.11). Catalysed by fructose-1,6-bisphosphatase II: Tlet_0762.
  D-Fructose 6-phosphate <=> D-Fructose 1,6-bisphosphate. Diphosphate + D-Fructose 6-phosphate <=> Orthophosphate + D-Fructose 1,6-bisphosphate (R00764, EC 2.7.1.90). Catalysed by ATP-dependent phosphofructokinase / diphosphate-dependent phosphofructokinase: Tlet_0434, Tlet_1946, Tlet_1950.
  D-Fructose 1,6-bisphosphate <=> D-Glyceraldehyde 3-phosphate. D-Fructose 1,6-bisphosphate <=> Glycerone phosphate + D-Glyceraldehyde 3-phosphate (R01068, EC 4.1.2.13). Catalysed by fructose-bisphosphate aldolase, class II: Tlet_1711, Tlet_1891; fructose-bisphosphate aldolase, class I: Tlet_1809.
  D-Glyceraldehyde 3-phosphate <=> Glycerone phosphate (R01015, EC 5.3.1.1). Catalysed by triosephosphate isomerase (TIM): Tlet_0996.
  D-Fructose 1-phosphate <=> Glycerone phosphate + D-Glyceraldehyde (R02568, EC 4.1.2.13). Catalysed by fructose-bisphosphate aldolase, class II: Tlet_1711, Tlet_1891; fructose-bisphosphate aldolase, class I: Tlet_1809.
  D-Fructose 1-phosphate => D-Fructose 1,6-bisphosphate. ATP + D-Fructose 1-phosphate <=> ADP + D-Fructose 1,6-bisphosphate (R13203, EC 2.7.1.56). Catalysed by 1-phosphofructokinase: Tlet_1061.
  D-Sorbitol <=> D-Fructose. D-Sorbitol + NAD+ <=> D-Fructose + NADH + H+ (R00875, EC 1.1.1.14). Catalysed by L-iditol 2-dehydrogenase: Tlet_1806.
  L-Fucose <=> L-Fuculose (R03163, EC 5.3.1.25, 5.3.1.3). Catalysed by L-fucose/D-arabinose isomerase: Tlet_0019.
  L-Fuculose => L-Fuculose 1-phosphate. ATP + L-Fuculose <=> ADP + L-Fuculose 1-phosphate (R03241, EC 2.7.1.51). Catalysed by L-fuculokinase: Tlet_1710.
  L-Fuculose 1-phosphate => (S)-Lactaldehyde + Glycerone phosphate. L-Fuculose 1-phosphate <=> Glycerone phosphate + (S)-Lactaldehyde (R02262, EC 4.1.2.17). Catalysed by L-fuculose-phosphate aldolase: Tlet_1871.
  D-Allose 6-phosphate <=> D-Allulose 6-phosphate (R09030, EC 5.3.1.6). Catalysed by ribose 5-phosphate isomerase B: Tlet_0343.

Compounds on the reference map, across all species
D-Fructose 6-phosphate; D-Fructose; GDP-mannose; Glycerone phosphate; D-Glyceraldehyde 3-phosphate; D-Mannose; (S)-Lactate; L-Sorbose; alpha-D-Glucose; D-Mannose 6-phosphate; GDP-L-fucose; D-Fructose 1,6-bisphosphate; Mannitol; (S)-Lactaldehyde; Mannan; L-Rhamnose; D-Glyceraldehyde; D-Mannose 1-phosphate; D-Mannitol 1-phosphate; beta-D-Fructose 2,6-bisphosphate; D-Sorbitol; L-Rhamnulose; GDP-D-mannuronate; L-Fucose; D-Fructose 1-phosphate; Sorbitol 6-phosphate; L-Fuculose 1-phosphate; L-Rhamnulose 1-phosphate; GDP-4-dehydro-6-deoxy-D-mannose; Fructan; D-Allose; L-Fuconate; L-Fuculose; (Alginate)n; L-Rhamnonate; L-Rhamnofuranose; 1,4-beta-D-Mannan; Sorbose 1-phosphate; D-Allose 6-phosphate; GDP-6-deoxy-D-talose; L-Fucose 1-phosphate; L-Rhamnono-1,4-lactone; GDP-6-deoxy-D-mannose; beta-D-Fructose 2-phosphate; 2-Dehydro-3-deoxy-L-fuconate; 2-Dehydro-3-deoxy-L-rhamnonate; (beta-D-Mannuronate)n; Oligouronide with 4-deoxy-alpha-L-erythro-hex-4-enopyranuronosyl group; ADP-mannose; 2-(alpha-D-Mannosyl)-3-phosphoglycerate; 2-O-(alpha-D-Mannosyl)-D-glycerate; L-Fucono-1,5-lactone; D-Allulose 6-phosphate; 2,4-Diketo-3-deoxy-L-fuconate; beta-L-Fucopyranose

Related pathways
  Glycolysis / Gluconeogenesis; Galactose metabolism; Amino sugar and nucleotide sugar metabolism; Pyruvate metabolism
